Organism: Saccharomyces cerevisiae

Inferred computationally, by protein orthology, from the curated human pathway; names of forms and residue numbers follow that pathway's proteins.

Steps (the source gives no order):

1. PGM1:Mg2+ isomerises G1P to G6P
G1P => G6P
Compartment: cytosol
Enzyme or catalyst: PGM1:Mg2+, phosphoglucomutase activity (EC 5.4.2.2)
Where:
  G1P = alpha-D-glucose 1-phosphate(2-)
  G6P = alpha-D-glucose 6-phosphate(2-)
  PGM1:Mg2+ = complex of Homologues of PGM1, Mg2+
  Homologues of PGM1 = any of PGM1, PGM1 (PGM2)
Evidence (PubMed): 4829444, 7902568
Follows, from another pathway: glycogen-glycogenin-2 + n orthophosphate => limit dextrin-glycogenin-2 + n D-glucose 1-phosphate [PYGL]; ((1->4)-alpha-D-glucosyl)(n) + phosphate => ((1->4)-alpha-D-glucosyl)(n-1) + alpha-D-glucose 1-phosphate; GADPH tetramer dehydrogenates GA3P

2. beta-D-galactose=>alpha-D-galactose
beta-D-Gal => a-D-Gal
Compartment: cytosol
Enzyme or catalyst: GALM (YHR210C), aldose 1-epimerase activity (EC 5.1.3.3)
Where:
  beta-D-Gal = beta-D-galactose
  a-D-Gal = alpha-D-galactose
Evidence (PubMed): 7542884, 15026423, 12753898

3. UDP-galactose <=> UDP-glucose
UDP-Gal => UDP-Glc
Compartment: cytosol
Enzyme or catalyst: GALE:NAD+ dimer, UDP-glucose 4-epimerase activity (EC 5.1.3.2)
Where:
  UDP-Gal = UDP-alpha-D-galactose(2-)
  UDP-Glc = UDP-alpha-D-glucose(2-)
  GALE:NAD+ dimer = complex of 2 GALE (GAL10), 2 NAD
Evidence (PubMed): 10801319, 15175331

Genes (4): GAL10, PGM1, PGM2, YHR210C

Pathway: Galactose catabolism
Reactome R-SCE-70370; GO: beta-D-galactose catabolic process via UDP-galactose, Leloir pathway (GO:0033499)

Parent pathway: Carbohydrate metabolism

Evidence (PubMed): 11261429